Organism: Aquilegia coerulea
Source: AcoeruleaCyc enzyme list, placed on PMN pathways by enzyme name (computationally predicted pathway/genome database)

Reactions in order:
1. L-quinate + (E)-4-coumaroyl-CoA => trans-5-O-(4-coumaroyl)-D-quinate + coenzyme A (EC 2.3.1.133)
   no enzyme is linked to this step in the database
2. shikimate + (E)-4-coumaroyl-CoA => 4-coumaroylshikimate + coenzyme A (EC 2.3.1.133)
   enzyme: shikimate O-hydroxycinnamoyltransferase, encoded by Aqcoe1G261400, Aqcoe2G417600, Aqcoe2G352700, Aqcoe5G146500, Aqcoe2G101900, Aqcoe6G134500, Aqcoe5G146400, Aqcoe6G135300, Aqcoe6G242800, Aqcoe4G242100, Aqcoe4G249400, Aqcoe4G278400, Aqcoe4G249500, Aqcoe7G029100, Aqcoe7G218800, Aqcoe1G239900, Aqcoe1G025600
3. 4-coumaroylshikimate + NADPH + dioxygen + H+ => 5-O-caffeoylshikimate + NADP+ + H2O (EC 1.14.13.36)
   enzyme: p-coumaroyl ester 3'-hydroxylase, encoded by Aqcoe6G051400, Aqcoe1G008700
4. 5-O-caffeoylshikimate + coenzyme A => (E)-caffeoyl-CoA + shikimate (EC 2.3.1)
   enzyme: caffeoyl-CoA:shikimate O-(hydroxycinnamoyl)transferase, encoded by Aqcoe4G257500, Aqcoe7G354000, Aqcoe7G354200
5. H+ + trans-5-O-(4-coumaroyl)-D-quinate + dioxygen + NADPH => chlorogenate + H2O + NADP+ (EC 1.14.13.36)
   enzyme: trans-5-O-(4-coumaroyl)-D-quinate,NADPH:oxygen oxidoreductase (3-hydroxylating), encoded by Aqcoe6G051400, Aqcoe1G008700
   follows step 1
6. chlorogenate + coenzyme A <=> (E)-caffeoyl-CoA + L-quinate (EC 2.3.1)
   no enzyme is linked to this step in the database
7. S-adenosyl-L-methionine + (E)-caffeoyl-CoA => H+ + feruloyl-CoA + S-adenosyl-L-homocysteine (EC 2.1.1.104)
   enzyme: caffeoyl-CoA O-methyltransferase, encoded by Aqcoe5G476400, Aqcoe6G136800, Aqcoe6G136900
   follows step 4

Genes (25): Aqcoe1G261400, Aqcoe2G417600, Aqcoe2G352700, Aqcoe5G146500, Aqcoe2G101900, Aqcoe6G134500, Aqcoe5G146400, Aqcoe6G135300, Aqcoe6G242800, Aqcoe4G242100, Aqcoe4G249400, Aqcoe4G278400, Aqcoe4G249500, Aqcoe7G029100, Aqcoe7G218800, Aqcoe1G239900, Aqcoe1G025600, Aqcoe6G051400, Aqcoe1G008700, Aqcoe4G257500, Aqcoe7G354000, Aqcoe7G354200, Aqcoe5G476400, Aqcoe6G136800, Aqcoe6G136900

Pathway name: chlorogenic acid biosynthesis I

Identifier: PWY-6039
Pathway class: Cinnamate Biosynthesis
Linked pathways: (E)-4-coumaroyl-CoA -> phenylpropanoid biosynthesis, initial reactions
Evidence in the reference record: computational

Summary (from the reference record of this pathway):
Chlorogenic acids (CGAs) are a group of soluble phenolic compounds that are produced by a variety of plants, including Coffea canephora (robusta coffee). CGAs include esters formed between certain hydroxycinnamic acids and quinate or its derivative shikimate. The most common CGA compound is 5-caffeoylquinate (5-CQA) [PMID 17333503]. Other main groups of CGAs identified in green coffee beans include other CQA isomers, as well as dicaffeoylquinic and feruloylquinic acid isomers [PMID 12861362]. CGAs fulfil various physiological roles in plants. For example, they are known to be involved in the protection of plants from abiotic stresses such as UV damage and in increased resistance to bacterial infections [PMID 15107863]. Biosynthesis of 5-CQA can be catalyzed by the cytochrome P450 enzyme, CYP98A36. However, that enzyme can only hydroxylate the chlorogenic acid precursor 4-coumaroyl quinate. Another enzyme, CYP98A35, is able to metabolize both 4-coumaroyl quinate and 4-coumaroylshikimate with the same efficiency. CGA biosynthesis and accumulation occurred mainly in the shoot tip and in the phloem of the vascular bundles. The biosynthetic activity of chlorogenic acids was clearly reduced in ripening and ripe seeds, especially in Coffea canephora [PMID 18069248]. An alternate pathway for CGA biosynthesis is described in chlorogenic acid biosynthesis II.
